Organism: Rattus norvegicus (translated from human by orthology)

Regulation collected from pathway and interaction resources:
1. A0A0G2JSI8 regulates transcription of [this gene product] [HTRIdb; PMID 20610535]
2. Binding partners, no direction known: Ppp1ca [HINT, HPRD, HuRI, IntAct, Lit-BM-17, SPIKE; PMID 19389623, 33961781, 15231748, 25416956, 32296183, 26186194, 16189514]; Ppp1cb [HuRI, IntAct; PMID 25416956, 32296183]; Ppp1cc [HINT, HuRI, IntAct; PMID 33961781, 25416956, 29892012, 32296183]

Target: A6KCK1
Identifier: A6KCK1